Serine biosynthesis in Thermodesulfobium narugense DSM 14796

Genome GCF_000212395.1 (Clostridia); 2 of 4 orthologous groups present.

- SerA, Phosphoglycerate dehydrogenase (COG0111; EC 1.1.1.95): THENA_RS02705 (WP_013755904.1, 528 aa)
- GlyA, Glycine/serine hydroxymethyltransferase (COG0112; EC 2.1.2.1): THENA_RS01810 (WP_041438223.1, 410 aa)
Not found in this genome: SerC (COG1932), SerB (COG0560)
